Organism: Caproiciproducens galactitolivorans. Proteins placed by automatic annotation (unreviewed entries).

Sub-pathway: isocitrate from oxaloacetate
Step 1 of 2: citrate synthase (unknown stereospecificity) (EC 2.3.3.16); citrate (Si)-synthase (EC 2.3.3.1). Genes: gltA_2 (CAGA_17110, A0A4Z0Y084)
  oxaloacetate + acetyl-CoA + H2O = citrate + CoA + H(+) [RHEA:16845]

Not placed at a step:
Other members. Genes: prpC1 (CAGA_20250, A0A4Z0Y7A5), dmdA_1 (CAGA_03730, A0A4Z0YGU6)

Pathway: tricarboxylic acid cycle (carbohydrate metabolism) in Caproiciproducens galactitolivorans.
